Propanoyl-CoA degradation in Georhizobium profundi

Class: Metabolic intermediate metabolism. Proteins placed by automatic annotation (unreviewed entries).

Sub-pathway: succinyl-CoA from propanoyl-CoA
Step 1 of 3: propionyl-CoA carboxylase (EC 6.4.1.3). Genes: D5400_12435 (A0A3Q8XP14)
  propanoyl-CoA + hydrogencarbonate + ATP = (S)-methylmalonyl-CoA + ADP + phosphate + H(+) [RHEA:23720]
